Oxidative phosphorylation in Okibacterium fritillariae

Class: Energy metabolism. Proteins placed by automatic annotation (unreviewed entries).

Member: cytochrome-c oxidase (EC 7.1.1.9). Genes: SAMN06309945_1693 (A0A1T5JN69)
  4 Fe(II)-[cytochrome c] + O2 + 8 H(+)(in) = 4 Fe(III)-[cytochrome c] + 2 H2O + 4 H(+)(out) [RHEA:11436]
